Pathway: Fatty acid degradation - Achromobacter veterisilvae
KEGG pathway avh00071
Organism: Achromobacter veterisilvae (Prokaryotes > Bacteria > Betaproteobacteria > Achromobacter)
Projected from a reference pathway through KEGG orthologs, so not all of it need apply to this organism.
Only part of this genome's gene assignments is listed here.
Class: Metabolism > Lipid metabolism

[Reactions]
* Hexanoyl-CoA => trans-Hex-2-enoyl-CoA. Hexanoyl-CoA + FAD <=> trans-Hex-2-enoyl-CoA + FADH2 (R04751, EC 1.3.8.1). Catalysed by butyryl-CoA dehydrogenase: WHX56_20935.
* 3-Oxohexanoyl-CoA <=> Butanoyl-CoA + Acetyl-CoA. Acetyl-CoA + Butanoyl-CoA <=> CoA + 3-Oxohexanoyl-CoA (R01177, EC 2.3.1.9). Catalysed by acetyl-CoA C-acetyltransferase: WHX56_16255, WHX56_25370, WHX56_29335.
* Butanoyl-CoA => Crotonoyl-CoA. Butanoyl-CoA + FAD <=> FADH2 + Crotonoyl-CoA (R01175, EC 1.3.8.1). Catalysed by butyryl-CoA dehydrogenase: WHX56_20935.
* Acetoacetyl-CoA <=> Acetyl-CoA. 2 Acetyl-CoA <=> CoA + Acetoacetyl-CoA (R00238, EC 2.3.1.9). Catalysed by acetyl-CoA C-acetyltransferase: WHX56_16255, WHX56_25370, WHX56_29335.
* Primary alcohol <=> Aldehyde. Primary alcohol + NAD+ <=> Aldehyde + NADH + H+ (R00623, EC 1.1.1.1). Catalysed by S-(hydroxymethyl)glutathione dehydrogenase / alcohol dehydrogenase: WHX56_06290; alcohol dehydrogenase, propanol-preferring: adhP (WHX56_27700).
* Aldehyde <=> Fatty acid. Aldehyde + NAD+ + H2O <=> Fatty acid + NADH + H+ (R00631, EC 1.2.1.3). Catalysed by aldehyde dehydrogenase (NAD+): WHX56_01695.
